Protein lipoylation via endogenous pathway in Prosthecobacter fusiformis

Class: Protein modification. Proteins placed by automatic annotation (unreviewed entries).

Sub-pathway: protein N(6)-(lipoyl)lysine from octanoyl-[acyl-carrier-protein]
Step 2 of 2: lipoyl synthase (EC 2.8.1.8). Genes: lipA (EI77_02999, A0A4R7RWK0)
  [[Fe-S] cluster scaffold protein carrying a second [4Fe-4S](2+) cluster] + N(6)-octanoyl-L-lysyl-[protein] + 2 oxidized [2Fe-2S]-[ferredoxin] + 2 S-adenosyl-L-methionine + 4 H(+) = [[Fe-S] cluster scaffold protein] + N(6)-[(R)-dihydrolipoyl]-L-lysyl-[protein] + 4 Fe(3+) + 2 hydrogen sulfide + 2 5'-deoxyadenosine + 2 L-methionine + 2 reduced [2Fe-2S]-[ferredoxin] [RHEA:16585]
